Solute transport > carrier-mediated transport > MFS superfamily > DHA-1 family
Oryza alta, MapMan bin assignment (PLAZA 5.0)

Identifier: 24.2.2.2
Parent bin: Solute transport > carrier-mediated transport > MFS superfamily
Child terms with annotated genes: Solute transport > carrier-mediated transport > MFS superfamily > DHA-1 family > metal chelator transporter (ZIF/TOM) (22); Solute transport > carrier-mediated transport > MFS superfamily > DHA-1 family > metal chelator transporter (TCR) (7); Solute transport > carrier-mediated transport > MFS superfamily > DHA-1 family > phosphate transporter (PHT5) (10)

Solute transport > carrier-mediated transport > MFS superfamily > DHA-1 family > metal chelator transporter (ZIF/TOM) (22):
GWHGAZTO010321, GWHGAZTO010322, GWHGAZTO010323, GWHGAZTO010325, GWHGAZTO013564, GWHGAZTO013568, GWHGAZTO013569, GWHGAZTO013570, GWHGAZTO013572, GWHGAZTO040091, GWHGAZTO040191, GWHGAZTO042310, GWHGAZTO054360, GWHGAZTO054481, GWHGAZTO062532, GWHGAZTO062534, GWHGAZTO062537, GWHGAZTO062538, GWHGAZTO062539, GWHGAZTO065513, GWHGAZTO065514, GWHGAZTO065515

Solute transport > carrier-mediated transport > MFS superfamily > DHA-1 family > metal chelator transporter (TCR) (7):
- GWHGAZTO010477
- GWHGAZTO019980
- GWHGAZTO033971
- GWHGAZTO062668
- GWHGAZTO071641
- GWHGAZTO082923
- GWHGAZTO082924

Solute transport > carrier-mediated transport > MFS superfamily > DHA-1 family > phosphate transporter (PHT5) (10):
GWHGAZTO031005 GWHGAZTO052342 GWHGAZTO085642 GWHGAZTO071740 GWHGAZTO071741 GWHGAZTO098745 GWHGAZTO052343 GWHGAZTO036736 GWHGAZTO020085 GWHGAZTO080682
